Alpha-ribazole biosynthesis in Photobacterium swingsii

Class: Nucleoside biosynthesis. Proteins placed by automatic annotation (unreviewed entries).

Sub-pathway: alpha-ribazole from 5,6-dimethylbenzimidazole
Step 1 of 2: nicotinate-nucleotide--dimethylbenzimidazole phosphoribosyltransferase (EC 2.4.2.21). Genes: cobT (C9I94_02235, A0A0J8VFJ9)
  5,6-dimethylbenzimidazole + nicotinate beta-D-ribonucleotide = alpha-ribazole 5'-phosphate + nicotinate + H(+) [RHEA:11196]
